AMP biosynthesis via de novo pathway in Golovinomyces cichoracearum

Class: Purine metabolism. Proteins placed by automatic annotation (unreviewed entries).

Sub-pathway: AMP from IMP
Step 1 of 2: adenylosuccinate synthase (EC 6.3.4.4). Genes: GcM3_052024 (A0A420IZ13)
  IMP + L-aspartate + GTP = N(6)-(1,2-dicarboxyethyl)-AMP + GDP + phosphate + 2 H(+) [RHEA:15753]
Step 2 of 2: adenylosuccinate lyase (EC 4.3.2.2). Genes: GcM3_022026 (A0A420J7D6)
  N(6)-(1,2-dicarboxyethyl)-AMP = fumarate + AMP [RHEA:16853]
  (2S)-2-[5-amino-1-(5-phospho-beta-D-ribosyl)imidazole-4-carboxamido]succinate = 5-amino-1-(5-phospho-beta-D-ribosyl)imidazole-4-carboxamide + fumarate [RHEA:23920]
